# Naphthalene degradation - Serratia nevei
KEGG pathway snev00626
Organism: Serratia nevei (Prokaryotes > Bacteria > Enterobacteria > Serratia)
Projected from a reference pathway through KEGG orthologs, so not all of it need apply to this organism.
Class: Metabolism > Xenobiotics biodegradation and metabolism

## Reactions
1-Hydroxymethylnaphthalene => 1-Naphthaldehyde. 1-Hydroxymethylnaphthalene + NAD+ <=> 1-Naphthaldehyde + NADH + H+ (R06917, EC 1.1.1.1). Catalysed by S-(hydroxymethyl)glutathione dehydrogenase / alcohol dehydrogenase: OI978_26050; acetaldehyde dehydrogenase / alcohol dehydrogenase: adhE (OI978_18980); alcohol dehydrogenase, propanol-preferring: adhP (OI978_20050).
(2-Naphthyl)methanol => 2-Naphthaldehyde. (2-Naphthyl)methanol + NAD+ <=> 2-Naphthaldehyde + NADH + H+ (R06927, EC 1.1.1.1). Catalysed by S-(hydroxymethyl)glutathione dehydrogenase / alcohol dehydrogenase: OI978_26050; acetaldehyde dehydrogenase / alcohol dehydrogenase: adhE; alcohol dehydrogenase, propanol-preferring: adhP.
